Polypeptide chain elongation in Streptomyces calvus

Class: Protein biosynthesis. Proteins placed by automatic annotation (unreviewed entries).

Other members. Genes: efp (CD934_28310, A0A514JXM4)
